Organism: Tepidimicrobium xylanilyticum. Proteins placed by automatic annotation (unreviewed entries).

Other members. Genes: efp (SAMN05660923_02518, A0A1H3CQM5)

Pathway: polypeptide chain elongation (protein biosynthesis) in Tepidimicrobium xylanilyticum.
